EMBL GEMs Metallibacterium scheffleri DKE6: Nitrogen metabolism
Organism: Metallibacterium scheffleri DKE6
7 reactions and 4 genes.
The model file names no subsystems; reactions are grouped by the subsystem or pathway that their identifiers have in BiGG, VMH, KEGG or MetaCyc, so a group may be only a fragment of its pathway.

- Agmatine + H2O => H+ + Ammonium + N-Carbamoylputrescine in the cytosol. Agmatine deaminase (EC 3.5.3.12), encoded by WP_081127880.1.
- 2 H+ + 2 H2O + N-Carbamoylputrescine => Bicarbonate + Ammonium + Putrescine in the cytosol. N-carbamoylputrescine amidohydrolase, encoded by WP_081127882.1.
- Allantoin + H2O => Allantoate + H+ in the cytosol. Allantoinase (EC 3.5.2.5), encoded by WP_081128443.1.
- Menaquinol 8 [cytosol] + Nitrate [periplasm] => Menaquinone 8 [cytosol] + H2O [periplasm] + Nitrite [periplasm]. Nitrate reductase (Menaquinol-8) (periplasm) (EC 1.7.99.4), no gene assigned.
- 3 Menaquinol 8 [cytosol] + 2 H+ [periplasm] + Nitrite [periplasm] => 3 Menaquinone 8 [cytosol] + 2 H2O [periplasm] + Ammonium [periplasm]. Nitrite Reductase (Menaquinole-8, periplasm), no gene assigned.
- Menaquinol 8 [cytosol] + 2 Nitric oxide [periplasm] => Menaquinone 8 [cytosol] + H2O [periplasm] + Nitrous oxide [periplasm]. Nitric Oxide reductase (cytochrome b) periplasmic, encoded by WP_081127070.1.
- 2 H+ + H2O + (-)-Ureidoglycolate => CO2 + Glyoxylate + 2 Ammonium in the cytosol. Ureidoglycolate hydrolase (EC 3.5.3.19), no gene assigned.